Organism: Brassica rapa FPsc
Source: Brapa_fpscCyc enzyme list, placed on PMN pathways by enzyme name (computationally predicted pathway/genome database)

Reaction steps:
1. benzyl alcohol + acetyl-CoA => benzyl acetate + coenzyme A (EC 2.3.1.224)
   no enzyme is linked to this step in the database
2. benzyl alcohol + benzoyl-CoA => benzyl benzoate + coenzyme A (EC 2.3.1.196)
   no enzyme is linked to this step in the database
3. S-adenosyl-L-methionine + salicylate => methylsalicylate + S-adenosyl-L-homocysteine (EC 2.1.1.274)
   enzyme: salicylate 1-O-methyltransferase, encoded by Brara.J02745, Brara.I00485, Brara.J02744, Brara.K01311, Brara.I03432, Brara.C00160, Brara.E02930, Brara.H01672, Brara.H01671, Brara.H01469, Brara.G01263, Brara.B01493, Brara.E02928, Brara.A02113, Brara.A00222, Brara.C03366, Brara.E01906, Brara.J02742, Brara.A02135, Brara.J02743
4. S-adenosyl-L-methionine + benzoate => methyl benzoate + S-adenosyl-L-homocysteine (EC 2.1.1.273)
   enzyme: S-adenosyl-L-methionine:benzoic acid carboxymethyltransferase, encoded by Brara.J02745, Brara.I00485, Brara.J02744, Brara.K01311, Brara.I03432, Brara.C00160, Brara.E02930, Brara.H01469, Brara.G01263, Brara.B01493, Brara.E02928, Brara.A02113, Brara.C03366, Brara.E01906, Brara.J02742, Brara.A02135, Brara.J02743

Genes (20): Brara.J02745, Brara.I00485, Brara.J02744, Brara.K01311, Brara.I03432, Brara.C00160, Brara.E02930, Brara.H01672, Brara.H01671, Brara.H01469, Brara.G01263, Brara.B01493, Brara.E02928, Brara.A02113, Brara.A00222, Brara.C03366, Brara.E01906, Brara.J02742, Brara.A02135, Brara.J02743

The pathway described above is: volatile benzenoid biosynthesis I (ester formation)

Identifier: PWY-4203
Pathway class: Volatile Benzenoid Biosynthesis
Evidence in the reference record: author statement, experimental
References: PMID 15326281, 12732318, 9489012, 14617060, 12226525

Summary (from the reference record of this pathway):
General information: A broad variety of volatile ester compounds have been found to constitute components of complex cocktails in numerous plants emitted to serve in both reproductive and vegetative processes. More than 1.000 low-molecular-weight organic compounds have been identified to date [PMID 15326281], most of them components of floral scents. The flower volatiles function as pollinator attractants but may also be involved in defense mechanism, such as airborne signals to attract natural predators of herbivores [PMID 12732318], to directly repel herbivores or to activate defense-related genes in neighboring plants or healthy tissue in infected plants. Methylbenzoate, methylsalicylate, benzylbenzoate and benzylacetate are found and investigated in floral scents of Clarkia breweri and Arabidopsis thaliana. Together with cinnamoic esters, terpenoids, fatty acid derivatives, C5-branched compounds, and various nitrogen and sulfur containing compounds [PMID 15326281] benzenoid esters form the core of physiologically active volatiles in plants. Certain volatiles such as methylsalicylate and methyl jasmonate (jasmonic acid biosynthesis) are also thought to be involved in cell-to-cell signaling. Special information: The acetyl CoA:acetyl alcohol acetyltransferase (BEAT) catalyzes the formation of benzylacetate in Clarkia breweri which represents 20 to 40% of the total scent output of this plant. Two other major volatiles benzylbenzoate and methylsalicylate account for 5% each of the scent [PMID 9489012]. In Arabidopsis thaliana the emission of methylsalicylate and methylbenzoate has been observed as a response to biotic and abiotic stress. The enzyme(s) catalyzing those reactions SAMT (salicylic acid methyltransferase) and BAMT (benzoic acid methyltransferase) - together with the THeobromine synthase termed as SABATH family - represent a structural related group with no significant sequence similarity to other methyltransferases. The Arabidopsis thaliana gene AtBSMT1 and its ortholog in Arabidopsis lyrata (AlBSMT1) can use both substrates (salicylic acid, benzoic acid) but express different substrate affinities [PMID 14617060]. Benzoyl-coenzyme A (CoA):benzyl alcohol benzoyl transferase (BEBT) identified from Clarkia breweri catalyzes the formation of benzylbenzoate (a major volatile) with a broader substrate specificity towards other alcohols and acetyl CoAs. Interestingly, the most similar protein to BEBT found in Arabidopsis does not accept benzoyl CoA but catalyzes the formation of cis-3-hexen-1-yl acetate, another green-leaf volatile using acetyl CoA as substrate [PMID 12226525].
